# Streptomycin biosynthesis - Aureibaculum algae
KEGG pathway fbe00521
Organism: Aureibaculum algae (Prokaryotes > Bacteria > Bacteroidota > Aureibaculum)
Projected from a reference pathway through KEGG orthologs, so not all of it need apply to this organism.
Class: Metabolism > Biosynthesis of other secondary metabolites

Streptomycin is an aminocyclitol-aminoglycoside antibiotic produced by Streptomyces griseus. Streptomycin consists of aminocyclitol (streptidine), 6-deoxyhexose (streptose), and N-methyl-L-glucosamine moieties, which are formed by independent biosynthetic pathways. All of the moieties are derived from D-glucose. The streptidine moiety is synthesized via myo-inositol, which is then oxidized at C-1 and transaminated to give scyllo-inosamine. After phosphorylation, the compound is transamidinated by arginine. The same procedure is repeated at the C-3 position. The streptose moiety is made from D-glucose via a dTDP-glucose pathway. The exact biosynthetic route for the N-methyl-L-glucosamine moiety is unknown, though the biosynthetic gene cluster have been proposed.

dTDP-L-Rha biosynthesis, Glc-1P => dTDP-L-Rha (module M00793, complete in this genome):
(1) D-Glucose 1-phosphate => dTDP-glucose. dTTP + D-Glucose 1-phosphate <=> Diphosphate + dTDP-glucose (R02328, EC 2.7.7.24). Catalysed by glucose-1-phosphate thymidylyltransferase: rfbA (FF125_01520), FF125_21220.
(2) dTDP-glucose => dTDP-4-oxo-6-deoxy-D-glucose. dTDP-glucose <=> dTDP-4-oxo-6-deoxy-D-glucose + H2O (R06513, EC 4.2.1.46). Catalysed by dTDP-glucose 4,6-dehydratase: rfbB (FF125_00665).
(3) dTDP-4-oxo-6-deoxy-D-glucose <=> dTDP-4-dehydro-beta-L-rhamnose (R06514, EC 5.1.3.13). Catalysed by dTDP-4-dehydrorhamnose 3,5-epimerase: rfbC (FF125_07450), rfbC (FF125_12075).
(4) dTDP-4-dehydro-beta-L-rhamnose => dTDP-L-rhamnose. dTDP-L-rhamnose + NADP+ <=> dTDP-4-dehydro-beta-L-rhamnose + NADPH + H+ (R02777, EC 1.1.1.133). Catalysed by dTDP-4-dehydrorhamnose reductase: FF125_15450.

Further reactions:
  D-Glucose 1-phosphate <=> D-Glucose 6-phosphate (R08639, EC 5.4.2.2). Catalysed by phosphoglucomutase: FF125_07280.

Compounds on the reference map, across all species:
D-Glucose; D-Glucose 6-phosphate; D-Glucose 1-phosphate; myo-Inositol; Streptomycin; dTDP-4-dehydro-beta-L-rhamnose; 2,4,6/3,5-Pentahydroxycyclohexanone; dTDP-glucose; Streptidine 6-phosphate; Streptomycin 6-phosphate; 1-Amino-1-deoxy-scyllo-inositol; Dihydrostreptomycin 6-phosphate; 1-Amino-1-deoxy-scyllo-inositol 4-phosphate; 1-Guanidino-1-deoxy-scyllo-inositol 4-phosphate; 1D-1-Guanidino-3-amino-1,3-dideoxy-scyllo-inositol; dTDP-L-rhamnose; dTDP-L-dihydrostreptose; 1D-myo-Inositol 3-phosphate; 1-Guanidino-1-deoxy-scyllo-inositol; 1D-1-Guanidino-1-deoxy-3-dehydro-scyllo-inositol; O-(1->4)-alpha-L-Dihydrostreptosyl-streptidine 6-phosphate; NDP-N-methyl-L-glucosamine; N1-Amidinostreptamine 6-phosphate; dTDP-4-oxo-6-deoxy-D-glucose

Modules complete in this genome:
  dTDP-L-Rha biosynthesis, Glc-1P => dTDP-L-Rha (M00793)

Related pathways:
  Polyketide sugar unit biosynthesis
